# Vibrio cholerae infection - Vulpes lagopus (Arctic fox)
KEGG pathway vlg05110
Organism: Vulpes lagopus (Arctic fox) (Eukaryotes > Animals > Mammals > Carnivora)
Derived from the reference map by orthology, which does not show that the pathway is active here.
Class: Human Diseases > Infectious disease: bacterial

Cholera toxin (CTX) is one of the main virulence factors of Vibrio cholerae. Once secreted, CTX B-chain (CTXB) binds to ganglioside GM1 on the surface of the host's cells. After binding takes place, the entire CTX complex is carried from plasma membrane (PM) to endoplasmic reticulum (ER). In the ER, the A-chain (CTXA) is recognized by protein disulfide isomerase (PDI), unfolded, and delivered to the membrane where the membrane-associated ER-oxidase, Ero1, oxidizes PDI to release the CTXA into the protein-conducting channel, Sec61. CTXA is then retro-translocated to the cytosol and induces water and electrolyte secretion by increasing cAMP levels via adenylate cyclase (AC) to exert toxicity. Other than CTX, Vibrio cholerae generates several toxins that are perilous to eukaryotic cells. Zonula occludens toxin (ZOT) causes tight junction disruption through protein kinase C-dependent actin polymerization. RTX toxin (RtxA) causes actin depolymerization by covalently cross-linking actin monomers into dimers, trimers, and higher multimers. Vibrio cholerae cytolysin (VCC) is an important pore-forming toxin. The assembly of VCC anion channels in cells cause vacuolization and lysis.

Interactions and regulation (reference wiring, genes placed by orthology)
ATP6V1A group (ATP6V1A, ATP6V1B1, ATP6V1B2, ATP6V1C2, ATP6V1C1, ATP6V1D, ATP6V1E1, ATP6V1E2, ATP6V1F, ATP6V1G2, ATP6V1G1, ATP6V1G3, ATP6V0E1, ATP6V0E2, ATP6V0A1, ATP6V0A2, ATP6V0A4, TCIRG1, ATP6V0D2, ATP6V0D1, ATP6V1H, ATP6AP1, ATP6V0C, ATP6V0B, 121500085 [ATPeV1E], 121494167 [ATPeV1G], 121479374 [ATPeV0E], 121481652 [ATPeV0E], 121492519 [ATPeV0E]) activates H+ by phosphorylation.
ERO1A activates PDIA4.
121477898 [GNAS]/121477899 [GNAS] activates ADCY3/ADCY9.
KCNQ1 activates Potassium cation by phosphorylation.
KCNQ1 activates PRKACB/PRKACA, SLC12A2 and ADCY3/ADCY9 by phosphorylation via 3',5'-Cyclic AMP.
PRKACB/PRKACA activates ADCY3/ADCY9 by phosphorylation via 3',5'-Cyclic AMP.
PRKACB/PRKACA activates CFTR by phosphorylation.
CFTR activates Cl- by phosphorylation.
SLC12A2 activates Potassium cation, Sodium cation and Cl- by phosphorylation.
SLC12A2 activates PRKACB/PRKACA and ADCY3/ADCY9 by phosphorylation via 3',5'-Cyclic AMP.
PRKCA activates PLCG1/PLCG2 by phosphorylation via Diacylglycerol.
PRKCA activates ACTG1 group (ACTG1, ACTB, 121477556 [ACTB_G1], 121483270 [ACTB_G1]) by phosphorylation.

Genes
PLCG1 (121477887): 1-phosphatidylinositol 4,5-bisphosphate phosphodiesterase gamma-1 isoform X1 [K01116; EC 3.1.4.11]
ATP6V1H (121498832): V-type proton ATPase subunit H isoform X1 [K02144]
ATP6V1A (121484682): V-type proton ATPase catalytic subunit A [K02145; EC 7.1.2.2]
ATP6V0D2 (121499105): V-type proton ATPase subunit d 2 [K02146]
ATP6V0D1 (121500228): V-type proton ATPase subunit d 1 [K02146]
ATP6V1B1 (121491152): V-type proton ATPase subunit B, kidney isoform [K02147]
ATP6V1B2 (121497830): V-type proton ATPase subunit B, brain isoform [K02147]
ATP6V1C2 (121490915): V-type proton ATPase subunit C 2 isoform X1 [K02148]
ATP6V1C1 (121498989): V-type proton ATPase subunit C 1 [K02148]
ATP6V1D (121492768): V-type proton ATPase subunit D [K02149]
ATP6V1E1 (121480260): V-type proton ATPase subunit E 1 isoform X1 [K02150]
ATP6V1E2 (121490545): V-type proton ATPase subunit E 2 [K02150]
121500085: V-type proton ATPase subunit E 1-like isoform X1 [K02150]
ATP6V1F (121474860): V-type proton ATPase subunit F [K02151]
ATP6V1G2 (121471863): V-type proton ATPase subunit G 2 isoform X1 [K02152]
121494167: V-type proton ATPase subunit G 1-like [K02152]
ATP6V1G1 (121495796): V-type proton ATPase subunit G 1 [K02152]
ATP6V1G3 (121500760): V-type proton ATPase subunit G 3 isoform X1 [K02152]
121479374: V-type proton ATPase subunit e 2-like [K02153]
121481652: V-type proton ATPase subunit e 1-like [K02153]
ATP6V0E1 (121487914): V-type proton ATPase subunit e 1 [K02153]
ATP6V0E2 (121489377): V-type proton ATPase subunit e 2 [K02153]
121492519: V-type proton ATPase subunit e 1-like [K02153]
ATP6V0A1 (121472873): V-type proton ATPase 116 kDa subunit a1 isoform X1 [K02154]
ATP6V0A2 (121475681): V-type proton ATPase 116 kDa subunit a2 [K02154]
ATP6V0A4 (121489301): V-type proton ATPase 116 kDa subunit a [K02154]
TCIRG1 (121501494): V-type proton ATPase 116 kDa subunit a3 [K02154]
ATP6V0C (121488304): V-type proton ATPase 16 kDa proteolipid subunit [K02155]
PRKCA (121473288): protein kinase C alpha type isoform X1 [K02677; EC 2.7.11.13]
ATP6V0B (121481676): V-type proton ATPase 21 kDa proteolipid subunit [K03661]
ATP6AP1 (121483400): V-type proton ATPase subunit S1 [K03662]
PRKACB (121486651): cAMP-dependent protein kinase catalytic subunit beta isoform X1 [K04345; EC 2.7.11.11]
PRKACA (121495416): cAMP-dependent protein kinase catalytic subunit alpha [K04345; EC 2.7.11.11]
121477898: guanine nucleotide-binding protein G(s) subunit alpha isoform X1 [K04632]
121477899: neuroendocrine secretory protein 55 [K04632]
KCNQ1 (121472030): potassium voltage-gated channel KQT-like subfamily member 1 [K04926]
CFTR (121475063): cystic fibrosis transmembrane conductance regulator [K05031; EC 5.6.1.6]
ACTG1 (121473578): actin, cytoplasmic 2 [K05692]
121477556: actin, cytoplasmic 2-like [K05692]
121483270: actin, cytoplasmic 1 [K05692]
ACTB (121487542): actin, cytoplasmic 1 [K05692]
TJP1 (121489184): tight junction protein ZO-1 isoform X1 [K05701]
PLCG2 (121500177): 1-phosphatidylinositol 4,5-bisphosphate phosphodiesterase gamma-2 [K05859; EC 3.1.4.11]
TJP2 (121482494): tight junction protein 2 [K06098]
SEC61G (121472343): protein transport protein SEC61 subunit gamma and related proteins [K07342]
ARF1 (121474651): ADP-ribosylation factor 1 [K07937]
121490505: ADP-ribosylation factor 1-like [K07937]
ADCY3 (121491160): adenylate cyclase type 3 [K08043; EC 4.6.1.1]
ADCY9 (121486234): adenylate cyclase type 9 [K08049; EC 4.6.1.1]
SEC61B (121495942): protein transport protein SEC61 subunit beta [K09481]
PDIA4 (121489334): protein disulfide-isomerase A4 [K09582; EC 5.3.4.1]
KDELR1 (121485284): ER lumen protein retaining receptor [K10949]
KDELR2 (121487874): ER lumen protein retaining receptor [K10949]
KDELR3 (121490609): ER lumen protein retaining receptor [K10949]
121492549: ER lumen protein retaining receptor [K10949]
ERO1A (121493464): ERO1-like protein alpha [K10950; EC 1.8.4.-]
SLC12A2 (121494408): solute carrier family 12 (sodium/potassium/chloride transporter), member 2 [K10951]
SEC61A1 (121495549): protein transport protein SEC61 subunit alpha [K10956]
SEC61A2 (121496798): protein transport protein SEC61 subunit alpha [K10956]
